Tetrahydrofolate interconversion in Glaciihabitans arcticus

Class: One-carbon metabolism. Proteins placed by automatic annotation (unreviewed entries).

Member: glycine hydroxymethyltransferase (EC 2.1.2.1). Genes: glyA (EYE40_10095, A0A4Q9GZ98)
  (6R)-5,10-methylene-5,6,7,8-tetrahydrofolate + glycine + H2O = (6S)-5,6,7,8-tetrahydrofolate + L-serine [RHEA:15481]
Member: methylenetetrahydrofolate reductase (NADH) (EC 1.5.1.54); methylenetetrahydrofolate reductase [NAD(P)H] (EC 1.5.1.20). Genes: EYE40_03195 (A0A4Q9GR18)
  (6S)-5-methyl-5,6,7,8-tetrahydrofolate + NAD(+) = (6R)-5,10-methylene-5,6,7,8-tetrahydrofolate + NADH + H(+) [RHEA:19821]
Member: methenyltetrahydrofolate cyclohydrolase (EC 3.5.4.9); methylenetetrahydrofolate dehydrogenase (NADP(+)) (EC 1.5.1.5). Genes: folD (EYE40_10090, A0A4V2JF23)
  (6R)-5,10-methenyltetrahydrofolate + H2O = (6R)-10-formyltetrahydrofolate + H(+) [RHEA:23700]
  (6R)-5,10-methylene-5,6,7,8-tetrahydrofolate + NADP(+) = (6R)-5,10-methenyltetrahydrofolate + NADPH [RHEA:22812]
